# Protein homeostasis > protein quality control > ribosome-associated chaperone activities > NAC chaperone heterodimer > subunit alpha

Organism: Micromonas commoda
Source: MapMan bin assignment (PLAZA 5.0)

Genes assigned to this bin (2):
- MCO05G499
- MCO15G521

Identifier: 19.1.2.1.1
Parent bin: Protein homeostasis > protein quality control > ribosome-associated chaperone activities > NAC chaperone heterodimer
